chlorophyll a degradation II

Organism: Arabidopsis halleri
Source: AhalleriCyc enzyme list, placed on PMN pathways by enzyme name (computationally predicted pathway/genome database)

Identifier: PWY-6927
Pathway class: Chlorophyll a Degradation
Linked pathways: chlorophyll a -> chlorophyll cycle
Evidence in the reference record: computational

Summary (from the reference record of this pathway):
General Background Chlorophyll degradation, corresponding to the loss of green color, is an integral part of leaf senescence and fruit ripening [PMID 16113212, 15012204, 10767575, 12675736]. Chlorophyll degradation may follow one of two routes, likely depending on the physiogical context in which it occurs. This pathway, chlorophyll a degradation II, begins in the chloroplast and may be the primary route for chlorophyll degradation in senescing leaves in Arabidopsis thaliana col and other species, such as broccoli (Brassica oleracea) [PMID 19304936, 20727617]. Meanwhile, the chlorophyll a degradation I pathway may be cytosolic and may operate during fruit senescence and in response to pathogens and wounding [PMID 15598807, 18633118]. Both of these pathways appear to lead to the production of a colourless, blue-fluorescing intermediate (primary fluorescent chlorophyll catabolite or pFCC) via the formation of a red chlorophyll catabolite (RCC). Following export of pFCC from the chloroplast, the final steps of chlorophyll catabolism are species-specific and involve a diversity of modifications of pFCC before the catabolites are finally stored in the vacuole in the form of a nonfluorescent chlorophyll catabolite, or NCCs [PMID 15012204, 16448336]. NCCs share a common tetrapyrrolic skeleton with an oxygenolytically opened porphyrin macrocycle, with peripheral, species-specific modification at several side chains within different NCCs. The final conversion of modified FCCs to NCCs is a non-enzymatic reaction catalyzed by the acidic vacuolar pH. About This Pathway In this route of chlorophyll degradation, the magnesium is removed from chlorophyll a prior to the dephytylation step. The first enzyme in this pathway has not been discovered to date, but the pheophyinase (PPH) enzyme catalyzing the second reaction in Arabidopsis thaliana col has been identified and characterized [PMID 19304936]. Evidence for this alternative route was collected after it was observed that the two chlorophyllases that catalyze the first step of the chlorophyll a degradation I variant pathway are not required for chlorophyll breakdown during leaf senescence in Arabidopsis thaliana col [PMID 17996203]. It was also noted that PPH transcript levels are upregulated in senescing Arabidopsis leaves [PMID 19304936]. The next two steps, which are shared by both variant pathways, are decisive in the loss of green colour. The ring-opening of, and production of the first identifiable colourless product pFCC from pheophorbide a requires two proteins from gerontoplasts membranes and stroma. Opening of the ring through oxygenolysis of pheophorbide a is catalyzed by the membrane-localized, nonheme iron-containing monooxygenase, pheophorbide a oxygenase (PaO) which yields red bilin RCC. This compound is channeled to RCCR which further reduces it to form pFCC. Both enzymes use reduced ferredoxin as immediate electron donor [PMID 15012204].

Reactions in order:
1. chlorophyll a + 3 H+ => pheophytin a + Mg2+ (EC 4.99.1.10; RXN-8378)
   enzyme: magnesium dechelatase, encoded by Ah3G39630, Ah6G37640, Ah1G43140
2. pheophytin a + H2O => pheophorbide a + phytol + 2 H+ (EC 3.1.1.14; RXN-8357)
   enzyme: pheophytinase a, encoded by Ah6G21910, Ah7G15900, Ah3G08030, Ah7G38110, Ah6G14790
   enzyme: Chlorophyllase, encoded by Ah1G22720, Ah8G06540
3. pheophorbide a + dioxygen + 2 reduced ferredoxin [iron-sulfur] cluster + 2 H+ => epoxypheophorbide a + H2O + 2 oxidized ferredoxin [iron-sulfur] cluster (RXN-17252)
   enzyme: Pheophorbide a oxygenase, encoded by Ah4G05900, Ah7G15450, Ah5G08080, Ah5G12780
4. epoxypheophorbide a + H2O => red chlorophyll catabolite (RXN-17253; spontaneous)
5. red chlorophyll catabolite + 2 reduced ferredoxin [iron-sulfur] cluster + 2 H+ => primary fluorescent chlorophyll catabolite + 2 oxidized ferredoxin [iron-sulfur] cluster (EC 1.3.7.12; RXN-7741)
   enzyme: red chlorophyll catabolite reductase, encoded by Ah7G01320

Genes (15): Ah3G39630, Ah6G37640, Ah1G43140, Ah6G21910, Ah1G22720, Ah7G15900, Ah3G08030, Ah7G38110, Ah8G06540, Ah6G14790, Ah4G05900, Ah7G15450, Ah5G08080, Ah5G12780, Ah7G01320
